# Sulfur relay system - Bombyx mandarina (wild silkworm)
KEGG pathway bman04122
Organism: Bombyx mandarina (wild silkworm) (Eukaryotes > Animals > Insects > Lepidoptera)
The steps and any description are KEGG's general ones. This genome's genes are matched to them by orthology.
Class: Genetic Information Processing > Folding, sorting and degradation

Interactions and regulation (reference wiring, genes placed by orthology):
Ctu1 activates Ctu2.
Nfs1 activates Uba4.
Urm1 activates Uba4.
Mocs2B binds Uba4.

Genes:
Mocs2B (114251207): molybdopterin synthase catalytic subunit [K03635; EC 2.8.1.12]
Nfs1 (114243075): probable cysteine desulfurase, mitochondrial [K04487; EC 2.8.1.7]
Uba4 (114242809): adenylyltransferase and sulfurtransferase MOCS3 [K11996; EC 2.7.7.80, 2.8.1.11]
Urm1 (114244407): ubiquitin related modifier 1 [K12161]
Ctu1 (114248941): cytoplasmic tRNA 2-thiolation protein 1 [K14168; EC 2.7.7.-]
Ctu2 (114248383): cytoplasmic tRNA 2-thiolation protein 2 [K14169]
